A KEGG organism pathway
Organism: Gemmata obscuriglobus (Prokaryotes > Bacteria > Planctomycetota > Gemmata)
Projected from a reference pathway through KEGG orthologs, so not all of it need apply to this organism.

## Reaction sequence 1
1) Nitrate <=> Nitrite. Nitrite + Acceptor + H2O <=> Nitrate + Reduced acceptor (R00798, EC 1.7.99.-). Catalysed by assimilatory nitrate reductase catalytic subunit: C1280_15685.
2) Nitrite => Ammonia. Ammonia + 3 NAD+ + 2 H2O <=> Nitrite + 3 NADH + 3 H+ (R00787, EC 1.7.1.4). Catalysed by nitrite reductase [NAD(P)H] small subunit: C1280_15690; nitrite reductase [NAD(P)H] large subunit: C1280_15680, C1280_15695. Alternatively: Ammonia + 3 NADP+ + 2 H2O <=> Nitrite + 3 NADPH + 3 H+ (R00789, EC 1.7.1.4). Catalysed by nitrite reductase [NAD(P)H] small subunit: C1280_15690; nitrite reductase [NAD(P)H] large subunit: C1280_15680, C1280_15695.

## Further reactions
* Ammonia => L-Glutamine. ATP + L-Glutamate + Ammonia <=> ADP + Orthophosphate + L-Glutamine (R00253, EC 6.3.1.2). Catalysed by glutamine synthetase: glnA (C1280_29050), C1280_30290.
* L-Glutamine => L-Glutamate. 2 L-Glutamate + 2 Oxidized ferredoxin <=> L-Glutamine + 2-Oxoglutarate + 2 Reduced ferredoxin + 2 H+ (R00021, EC 1.4.7.1). Catalysed by glutamate synthase (ferredoxin): C1280_01440.
* L-Glutamate <=> Ammonia. L-Glutamate + NAD+ + H2O <=> 2-Oxoglutarate + Ammonia + NADH + H+ (R00243, EC 1.4.1.3). Catalysed by glutamate dehydrogenase (NAD(P)+): C1280_23500.
* L-Glutamate <=> Ammonia. L-Glutamate + NADP+ + H2O <=> 2-Oxoglutarate + Ammonia + NADPH + H+ (R00248, EC 1.4.1.13, 1.4.1.3). Catalysed by glutamate dehydrogenase (NAD(P)+): C1280_23500; glutamate synthase (NADPH) small chain: gltD (C1280_01435).
* L-Glutamine => L-Glutamate. 2 L-Glutamate + NADP+ <=> L-Glutamine + 2-Oxoglutarate + NADPH + H+ (R00114, EC 1.4.1.13). Catalysed by glutamate synthase (NADPH) small chain: gltD.
* CO2 => HCO3-. HCO3- + H+ <=> CO2 + H2O (R10092, EC 4.2.1.1). Catalysed by carbonic anhydrase: C1280_24505, C1280_29515, C1280_34430.

## Other genes on the map
* C1280_15675: NarK/NasA family nitrate transporter [K02575]

Name of this pathway: Nitrogen metabolism - Gemmata obscuriglobus
KEGG pathway gog00910
Class: Metabolism > Energy metabolism

The biological process of the nitrogen cycle is a complex interplay among different microorganisms catalyzing different reactions, where nitrogen is found in various oxidation states ranging from +5 in nitrate to -3 in ammonia. The core nitrogen cycle involves four reduction pathways and two oxidation pathways. Nitrogen fixation is the process of reducing atmospheric molecular nitrogen to ammonia, a biologically useful reduced form incorporated into amino acids and other vital compounds. The ability of fixing atmospheric nitrogen by the nitrogenase enzyme complex is present in restricted prokaryotes (diazotrophs). The other reduction pathways are assimilatory nitrate reduction and dissimilatory nitrate reduction both for conversion to ammonia, and denitrification. Denitrification is a respiration in which nitrate or nitrite is reduced as a terminal electron acceptor under low oxygen or anoxic conditions, producing gaseous nitrogen compounds (N2, NO and N2O) to the atmosphere. The two oxidation pathways are nitrification and anaerobic ammonium oxidation (anammox). Nitrification is the oxidation of ammonia (NH3) with oxygen into nitrite followed by the oxidation of nitrite into nitrate. The first step is performed by ammonia-oxidizing microorganisms (e.g., Nitrosomonas and Nitrosococcus) and the second step by nitrite-oxidizing microorganisms (e.g., Nitrobacter). Anammox is a biochemical process of oxidizing ammonium (NH4+) into dinitrogen gas (N2) using nitrite as an electron acceptor. It occurs in the anammoxosome, a membrane bound compartment inside the cytoplasm, of anammox bacteria (e.g., Planctomycetes).

## Modules complete in this genome
* Assimilatory nitrate reduction, nitrate => ammonia (M00531)
